A KEGG organism pathway
Organism: Syntrophus buswellii (Prokaryotes > Bacteria > Thermodesulfobacteriota > Syntrophus)
Genes are placed on KEGG's reference pathway by orthology. The organism may not use every step.
Only part of this genome's gene assignments is listed here.

## Reactions
2-Oxoglutarate <=> Succinyl-CoA. 2 Reduced ferredoxin + Succinyl-CoA + CO2 + 2 H+ <=> 2 Oxidized ferredoxin + 2-Oxoglutarate + CoA (R01197, EC 1.2.7.11, 1.2.7.3). Catalysed by 2-oxoglutarate/2-oxoacid ferredoxin oxidoreductase subunit alpha: ACJ77P_10045.
Succinyl-CoA <=> Succinate. ATP + Succinate + CoA <=> ADP + Orthophosphate + Succinyl-CoA (R00405, EC 6.2.1.5). Catalysed by succinyl-CoA synthetase alpha subunit: sucD (ACJ77P_06215).
Fumarate <=> (S)-Malate. (S)-Malate <=> Fumarate + H2O (R01082, EC 4.2.1.2). Catalysed by fumarate hydratase subunit beta: ACJ77P_00465.
Pyruvate <=> Acetyl-CoA. 2 Reduced ferredoxin + Acetyl-CoA + CO2 + 2 H+ <=> 2 Oxidized ferredoxin + Pyruvate + CoA (R01196, EC 1.2.7.1, 1.2.7.11). Catalysed by 2-oxoglutarate/2-oxoacid ferredoxin oxidoreductase subunit alpha: ACJ77P_10045; 2-oxoisovalerate/pyruvate ferredoxin oxidoreductase gamma subunit: ACJ77P_00470; pyruvate-ferredoxin/flavodoxin oxidoreductase: nifJ (ACJ77P_00980).

Name of this pathway: Citrate cycle (TCA cycle) - Syntrophus buswellii
KEGG pathway sbus00020
Class: Metabolism > Carbohydrate metabolism

## Modules complete in this genome
Gluconeogenesis, oxaloacetate => fructose-6P (M00003)
Pyruvate oxidation, pyruvate => acetyl-CoA (M00307)
